UDP-N-acetyl-alpha-D-glucosamine biosynthesis in Micromonospora matsumotoense

Class: Nucleotide-sugar biosynthesis. Proteins placed by automatic annotation (unreviewed entries).

Sub-pathway: UDP-N-acetyl-alpha-D-glucosamine from N-acetyl-alpha-D-glucosamine 1-phosphate
Step 1 of 1: UDP-N-acetylglucosamine diphosphorylase (EC 2.7.7.23); glucosamine-1-phosphate N-acetyltransferase (EC 2.3.1.157). Genes: glmU (GA0070216_12276, A0A1C5AQN1)
  N-acetyl-alpha-D-glucosamine 1-phosphate + UTP + H(+) = UDP-N-acetyl-alpha-D-glucosamine + diphosphate [RHEA:13509]
  alpha-D-glucosamine 1-phosphate + acetyl-CoA = N-acetyl-alpha-D-glucosamine 1-phosphate + CoA + H(+) [RHEA:13725]
